L-phenylalanine biosynthesis in Compostibacillus humi

Class: Amino-acid biosynthesis. Proteins placed by automatic annotation (unreviewed entries).

Sub-pathway: phenylpyruvate from prephenate
Step 1 of 1: prephenate dehydratase (EC 4.2.1.51). Genes: pheA (GCM10010978_01720, A0A8J2ZQB8)
  prephenate + H(+) = 3-phenylpyruvate + CO2 + H2O [RHEA:21648]
